Organism: Nesterenkonia aurantiaca. Proteins placed by automatic annotation (unreviewed entries).

Sub-pathway: UDP-alpha-D-glucuronate from UDP-alpha-D-glucose
Step 1 of 1: UDP-glucose 6-dehydrogenase (EC 1.1.1.22). Genes: EV640_105195 (A0A4R7G395)
  UDP-alpha-D-glucose + 2 NAD(+) + H2O = UDP-alpha-D-glucuronate + 2 NADH + 3 H(+) [RHEA:23596]

Pathway: UDP-alpha-D-glucuronate biosynthesis (nucleotide-sugar biosynthesis) in Nesterenkonia aurantiaca.
